Cationic antimicrobial peptide (CAMP) resistance - Echinicola soli
KEGG pathway echi01503
Organism: Echinicola soli (Prokaryotes > Bacteria > Bacteroidota > Echinicola)
Genes are placed on KEGG's reference pathway by orthology. The organism may not use every step.
Only part of this genome's gene assignments is listed here.
Class: Human Diseases > Drug resistance: antimicrobial

[Interactions and regulation (reference wiring, genes placed by orthology)]
  FKX85_03055 [acrA]/FKX85_08295 [acrA] binds FKX85_08300 [acrB].
  The complex of FKX85_03055 [acrA]/FKX85_08295 [acrA] + FKX85_08300 [acrB] binds FKX85_21045 [tolC].
  lpxA activates KDO2-lipid A.

[Genes]
  lpxA (FKX85_10650): acyl-ACP--UDP-N-acetylglucosamine O-acyltransferase [K00677; EC 2.3.1.129]
  FKX85_00560: N-acetylmuramoyl-L-alanine amidase [K01448; EC 3.5.1.28]
  FKX85_03055: efflux RND transporter periplasmic adaptor subunit [K03585]
  FKX85_08295: efflux RND transporter periplasmic adaptor subunit [K03585]
  FKX85_02470: Do family serine endopeptidase [K04771; EC 3.4.21.107]
  FKX85_21305: PDZ domain-containing protein [K04771; EC 3.4.21.107]
  FKX85_21045: TolC family protein [K12340]
  FKX85_08300: efflux RND transporter permease subunit [K18138]
